Lipid A biosynthesis in Chlamydiifrater volucris

Genome GCF_902806995.1 (Chlamydiota); 9 of 9 orthologous groups present.

- LpxA, Acyl-[acyl carrier protein]--UDP-N-acetylglucosamine O-acyltransferase (COG1043; EC 2.3.1.129): KJA62_RS04235 (WP_213318765.1, 279 aa)
- LpxC, UDP-3-O-acyl-N-acetylglucosamine deacetylase (COG0774; EC 3.5.1.108): KJA62_RS04245 (WP_213318767.1, 282 aa)
- LpxD, UDP-3-O-[3-hydroxymyristoyl] glucosamine N-acyltransferase (COG1044; EC 2.3.1.191): KJA62_RS02125 (WP_213318389.1, 356 aa)
- LpxB, Lipid A disaccharide synthetase (COG0763; EC 2.4.1.182): KJA62_RS00635 (WP_213318124.1, 608 aa)
- LpxK, Tetraacyldisaccharide-1-P 4'-kinase (Lipid A 4'-kinase) (COG1663; EC 2.7.1.130): KJA62_RS03590 (WP_213318651.1, 361 aa)
- KdsA, 3-deoxy-D-manno-octulosonic acid (KDO) 8-phosphate synthase (COG2877; EC 2.5.1.55): KJA62_RS04615 (WP_213318829.1, 277 aa)
- KdsB, CMP-2-keto-3-deoxyoctulosonic acid synthetase (COG1212; EC 2.7.7.38): KJA62_RS01800 (WP_213318332.1, 255 aa)
- KdtA, 3-deoxy-D-manno-octulosonic-acid transferase (COG1519; EC 2.4.99.12;EC 2.4.99.13): KJA62_RS01495 (WP_213318281.1, 437 aa)
- LpxP, Palmitoleoyl-ACP: Kdo2-lipid-IV acyltransferase (COG1560; EC 2.3.1.242): KJA62_RS01200 (WP_213318227.1, 445 aa)
